1870987.3 (emmamglass/ProbioticsAndWomensHealth): Starch and sucrose metabolism
Organism: Collinsella vaginalis
14 reactions and 28 genes.
The model file names no subsystems; reactions are grouped by the subsystem or pathway that their identifiers have in BiGG, VMH, KEGG or MetaCyc, so a group may be only a fragment of its pathway.
The model names genes by KEGG entries, such as now:GBF35_11770. These are probably homologs, not this organism's own genes.

reaction | equation | compartment | EC | gene rule | PMID
D-Glucoside glucohydrolase | D-Glucoside + H2O <-> ROH + D-Glucose | cytosol | 3.2.1.21 | now:GBF35_11770 or noa:BKM31_32915 | -
Cellobiose Glucohydrolase | CELB + H2O <-> 2 beta-D-Glucose | cytosol | 3.2.1.21 | now:GBF35_11770 or noa:BKM31_32915 | -
R06088 | Sucrose + H2O <-> FRUCTOSE + ALPHA-D-GLUCOSE | cytosol | 3.2.1.20, 3.2.1.26, 3.2.1.48 | cgo:Corgl_0351 or kpj:N559_3834 | -
Maltose-6'-phosphate 6-phosphoglucohydrolase | H2O + maltose-6-phosphate <-> ALPHA-D-GLUCOSE + 6-O-phosphonato-alpha-D-glucopyranose | cytosol | 3.2.1.122 | cbei:LF65_05242 or carc:NY10_1168 | -
Alpha,Alpha-Trehalose-6-Phosphate Phosphoglucohydrolase | Trehalose 6-phosphate + H2O <-> ALPHA-D-GLUCOSE + 6-O-phosphonato-alpha-D-glucopyranose | cytosol | 3.2.1.122 | cbei:LF65_05242 or carc:NY10_1168 | -
Hexokinase | ATP + FRUCTOSE <-> ADP + H+ + 6-O-phosphonato-beta-D-fructofuranose | cytosol | 2.7.1.1, 2.7.1.4 | caer:CSV91_03945 | -
R06212 | Sucrose + Protein N-pros-phosphohistidine <-> 6-Phosphosucrose + Protein histidine | cytosol | 2.7.1.69 | gsr:GS3922_16050 or gli:GLN3_09920 or bhk:B4U37_20805 or gtk:GT3570_16870 or caer:CSV91_04775 or afl:Aflv_2785 or cgo:Corgl_0350 | -
Beta-Fructofuranosidase | 6-Phosphosucrose + H2O <-> D-glucose-6-phosphate + D-Fructose | cytosol | 3.2.1.26 | cgo:Corgl_0351 or kpj:N559_3834 | -
Protein-N(pai)-phosphohistidine:sugar N(pai)-phosphotransferase | Maltose + Protein N-pros-phosphohistidine <-> maltose-6-phosphate + Protein histidine | cytosol | 2.7.1.69 | ecas:ECBG_02086 or caer:CSV91_06825 or cgo:Corgl_1424 or apv:Apar_0904 or bprl:CL2_19740 | -
rxn11965 | TRHL + Protein N-pros-phosphohistidine <-> Trehalose 6-phosphate + Protein histidine | cytosol | 2.7.1.69 | cgo:Corgl_1424 or apv:Apar_0904 | -
1,4-alpha-D-Glucan:orthophosphate alpha-D-glucosyltransferase | Amylose + Glucose-1-phosphate <-> Starch + Phosphate | cytosol | 2.4.1.1 | cgo:Corgl_1070 or shi:Shel_17010 or let:O77CONTIG1_04657 or bpsc:BBPC_0806 or tim:GMBLW1_10690 | -
Adenosine Diphosphate Glucose Pyrophosphorylase | ATP + Glucose-1-phosphate -> ADPglucose + PPi | cytosol | 2.7.7.27 | cgo:Corgl_1072 or caer:CSV91_02810 | -
beta-D-Glucose 1-phosphate 1,6-phosphomutase | beta-D-Glucose 1-phosphate <-> beta-D-Glucose 6-phosphate | cytosol | 5.4.2.6 | stw:Y1U_C0364 | -
UDP glucuronic epimerase | UDPglucuronate <-> UDPgalacturonate | cytosol | 5.1.3.6 | deo:CAY53_10930 | -

Genes: now:GBF35_11770, noa:BKM31_32915, cgo:Corgl_0351, kpj:N559_3834, gsr:GS3922_16050, gli:GLN3_09920, bhk:B4U37_20805, gtk:GT3570_16870, caer:CSV91_04775, afl:Aflv_2785, cgo:Corgl_0350, cgo:Corgl_1070, shi:Shel_17010, let:O77CONTIG1_04657, bpsc:BBPC_0806, tim:GMBLW1_10690, ecas:ECBG_02086, caer:CSV91_06825, cgo:Corgl_1424, apv:Apar_0904, bprl:CL2_19740, cbei:LF65_05242, carc:NY10_1168, cgo:Corgl_1072, caer:CSV91_02810, stw:Y1U_C0364, deo:CAY53_10930, caer:CSV91_03945